Organism: Oryza glaberrima
Source: PlantRegMap (part 11 of 14)

Genes with the motif in their promoter, continued:
ORGLA06G0245900, ORGLA06G0246300, ORGLA06G0247800, ORGLA06G0247900, ORGLA06G0248600, ORGLA06G0248700, ORGLA06G0249300, ORGLA06G0249700, ORGLA06G0250200, ORGLA06G0250500, ORGLA06G0251100, ORGLA06G0251700, ORGLA06G0251800, ORGLA06G0252400, ORGLA06G0252700, ORGLA06G0252900, ORGLA06G0253000, ORGLA06G0253400, ORGLA06G0253700, ORGLA06G0254000, ORGLA06G0254400, ORGLA06G0254800, ORGLA06G0254900, ORGLA06G0255000, ORGLA06G0255200,
ORGLA06G0255600, ORGLA06G0255900, ORGLA06G0256200, ORGLA06G0256300, ORGLA06G0256500, ORGLA06G0256700, ORGLA06G0257000, ORGLA06G0257200, ORGLA06G0257400, ORGLA06G0257500, ORGLA06G0257600, ORGLA06G0257800, ORGLA06G0257900, ORGLA06G0258000, ORGLA06G0258100, ORGLA06G0258500, ORGLA06G0261100, ORGLA06G0261500, ORGLA06G0264100, ORGLA06G0264700, ORGLA06G0264800, ORGLA06G0265100, ORGLA06G0265200, ORGLA06G0265300, ORGLA06G0265400,
ORGLA06G0265500, ORGLA06G0265600, ORGLA06G0265700, ORGLA06G0265800, ORGLA06G0270700, ORGLA06G0272200, ORGLA06G0272500, ORGLA06G0272700, ORGLA06G0272900, ORGLA06G0273100, ORGLA06G0273500, ORGLA06G0273600, ORGLA06G0274100, ORGLA06G0274500, ORGLA06G0274700, ORGLA06G0274800, ORGLA06G0275900, ORGLA06G0276200, ORGLA06G0276500, ORGLA06G0276600, ORGLA06G0276800, ORGLA06G0276900, ORGLA06G0277200, ORGLA06G0277300, ORGLA06G0277400,
ORGLA06G0277800, ORGLA06G0277900, ORGLA06G0278200, ORGLA06G0278800, ORGLA06G0279000, ORGLA06G0279200, ORGLA06G0280200, ORGLA06G0280500, ORGLA06G0280600, ORGLA06G0280800, ORGLA06G0281300, ORGLA06G0281400, ORGLA06G0281600, ORGLA06G0281800, ORGLA06G0281900, ORGLA06G0282100, ORGLA06G0282300, ORGLA06G0282400, ORGLA06G0283100, ORGLA06G0283200, ORGLA06G0284200, ORGLA06G0284500, ORGLA06G0284700, ORGLA06G0284800, ORGLA06G0284900,
ORGLA06G0285700, ORGLA06G0285800, ORGLA06G0285900, ORGLA06G0286100, ORGLA06G0286200, ORGLA06G0286300, ORGLA06G0286500, ORGLA06G0286600, ORGLA06G0286700, ORGLA06G0286800, ORGLA06G0286900, ORGLA06G0287000, ORGLA06G0287100, ORGLA06G0287200, ORGLA06G0287300, ORGLA06G0287400, ORGLA06G0288000, ORGLA06G0288100, ORGLA06G0288200, ORGLA06G0288500, ORGLA06G0288800, ORGLA06G0288900, ORGLA06G0289000, ORGLA06G0289200, ORGLA06G0289300,
ORGLA06G0289600, ORGLA06G0289800, ORGLA06G0289900, ORGLA06G0290000, ORGLA06G0290100, ORGLA06G0290400, ORGLA06G0291000, ORGLA06G0291300, ORGLA06G0291500, ORGLA06G0291900, ORGLA06G0292100, ORGLA06G0292200, ORGLA06G0292400, ORGLA06G0292900, ORGLA06G0293000, ORGLA06G0293100, ORGLA06G0293700, ORGLA06G0293800, ORGLA06G0293900, ORGLA06G0294000, ORGLA06G0294200, ORGLA06G0294300, ORGLA06G0294600, ORGLA06G0294700, ORGLA06G0294800,
ORGLA06G0294900, ORGLA06G0295100, ORGLA06G0295300, ORGLA06G0295600, ORGLA06G0296100, ORGLA06G0296300, ORGLA06G0296600, ORGLA06G0296800, ORGLA06G0297000, ORGLA06G0297100, ORGLA06G0297300, ORGLA06G0297400, ORGLA06G0297500, ORGLA06G0297600, ORGLA06G0297800, ORGLA06G0298000, ORGLA06G0298400, ORGLA06G0298500, ORGLA06G0298600, ORGLA06G0299000, ORGLA06G0300100, ORGLA06G0300800, ORGLA06G0301000, ORGLA06G0301600, ORGLA06G0301700,
ORGLA06G0302100, ORGLA07G0000100, ORGLA07G0000200, ORGLA07G0000700, ORGLA07G0000900, ORGLA07G0001100, ORGLA07G0001200, ORGLA07G0001300, ORGLA07G0001500, ORGLA07G0001600, ORGLA07G0001800, ORGLA07G0002000, ORGLA07G0002300, ORGLA07G0002400, ORGLA07G0002600, ORGLA07G0003100, ORGLA07G0003300, ORGLA07G0003400, ORGLA07G0003500, ORGLA07G0003600, ORGLA07G0004100, ORGLA07G0004300, ORGLA07G0004600, ORGLA07G0004800, ORGLA07G0004900,
ORGLA07G0005500, ORGLA07G0005600, ORGLA07G0005700, ORGLA07G0005800, ORGLA07G0006000, ORGLA07G0006200, ORGLA07G0006400, ORGLA07G0006600, ORGLA07G0006700, ORGLA07G0006800, ORGLA07G0006900, ORGLA07G0007000, ORGLA07G0007300, ORGLA07G0007400, ORGLA07G0007500, ORGLA07G0007600, ORGLA07G0007800, ORGLA07G0007900, ORGLA07G0008000, ORGLA07G0008200, ORGLA07G0008300, ORGLA07G0008400, ORGLA07G0008500, ORGLA07G0008600, ORGLA07G0008700,
ORGLA07G0009100, ORGLA07G0009200, ORGLA07G0009300, ORGLA07G0009400, ORGLA07G0009600, ORGLA07G0009700, ORGLA07G0009900, ORGLA07G0010700, ORGLA07G0011400, ORGLA07G0011600, ORGLA07G0011700, ORGLA07G0011800, ORGLA07G0011900, ORGLA07G0012200, ORGLA07G0012900, ORGLA07G0013100, ORGLA07G0013300, ORGLA07G0014900, ORGLA07G0015000, ORGLA07G0015100, ORGLA07G0015200, ORGLA07G0015600, ORGLA07G0015700, ORGLA07G0015800, ORGLA07G0015900,
ORGLA07G0016100, ORGLA07G0016300, ORGLA07G0016400, ORGLA07G0016500, ORGLA07G0016600, ORGLA07G0016700, ORGLA07G0016800, ORGLA07G0016900, ORGLA07G0017000, ORGLA07G0017100, ORGLA07G0017200, ORGLA07G0017300, ORGLA07G0018500, ORGLA07G0019200, ORGLA07G0019500, ORGLA07G0019600, ORGLA07G0019700, ORGLA07G0019900, ORGLA07G0020000, ORGLA07G0020100, ORGLA07G0020400, ORGLA07G0020500, ORGLA07G0020600, ORGLA07G0020800, ORGLA07G0021100,
ORGLA07G0021300, ORGLA07G0021600, ORGLA07G0021700, ORGLA07G0021800, ORGLA07G0022300, ORGLA07G0022400, ORGLA07G0023300, ORGLA07G0023400, ORGLA07G0023500, ORGLA07G0023600, ORGLA07G0023800, ORGLA07G0023900, ORGLA07G0024000, ORGLA07G0024300, ORGLA07G0024400, ORGLA07G0024600, ORGLA07G0024800, ORGLA07G0025000, ORGLA07G0025100, ORGLA07G0025300, ORGLA07G0025600, ORGLA07G0025700, ORGLA07G0025800, ORGLA07G0025900, ORGLA07G0026000,
ORGLA07G0027000, ORGLA07G0027200, ORGLA07G0027300, ORGLA07G0027400, ORGLA07G0027500, ORGLA07G0027800, ORGLA07G0027900, ORGLA07G0028300, ORGLA07G0028400, ORGLA07G0028500, ORGLA07G0028600, ORGLA07G0028700, ORGLA07G0028800, ORGLA07G0028900, ORGLA07G0029100, ORGLA07G0029200, ORGLA07G0029500, ORGLA07G0029600, ORGLA07G0029700, ORGLA07G0029800, ORGLA07G0029900, ORGLA07G0030000, ORGLA07G0030100, ORGLA07G0030200, ORGLA07G0030500,
ORGLA07G0030700, ORGLA07G0030800, ORGLA07G0031000, ORGLA07G0031300, ORGLA07G0031400, ORGLA07G0031500, ORGLA07G0031600, ORGLA07G0031700, ORGLA07G0031800, ORGLA07G0032200, ORGLA07G0032500, ORGLA07G0032600, ORGLA07G0032700, ORGLA07G0032800, ORGLA07G0032900, ORGLA07G0033000, ORGLA07G0033100, ORGLA07G0033200, ORGLA07G0033300, ORGLA07G0033400, ORGLA07G0033600, ORGLA07G0033700, ORGLA07G0033800, ORGLA07G0034000, ORGLA07G0034300,
ORGLA07G0034500, ORGLA07G0034600, ORGLA07G0034800, ORGLA07G0034900, ORGLA07G0035000, ORGLA07G0035100, ORGLA07G0035300, ORGLA07G0035400, ORGLA07G0035500, ORGLA07G0035800, ORGLA07G0035900, ORGLA07G0036000, ORGLA07G0036100, ORGLA07G0036200, ORGLA07G0036400, ORGLA07G0036500, ORGLA07G0036600, ORGLA07G0036700, ORGLA07G0036800, ORGLA07G0036900, ORGLA07G0037000, ORGLA07G0037200, ORGLA07G0037500, ORGLA07G0037600, ORGLA07G0037900,
ORGLA07G0038000, ORGLA07G0038100, ORGLA07G0038200, ORGLA07G0038300, ORGLA07G0038500, ORGLA07G0038900, ORGLA07G0039000, ORGLA07G0039300, ORGLA07G0039400, ORGLA07G0039600, ORGLA07G0039700, ORGLA07G0039900, ORGLA07G0040000, ORGLA07G0040100, ORGLA07G0040200, ORGLA07G0040400, ORGLA07G0040700, ORGLA07G0040800, ORGLA07G0041000, ORGLA07G0041200, ORGLA07G0041300, ORGLA07G0041400, ORGLA07G0041600, ORGLA07G0041700, ORGLA07G0041900,
ORGLA07G0042100, ORGLA07G0042200, ORGLA07G0042300, ORGLA07G0042500, ORGLA07G0042600, ORGLA07G0042700, ORGLA07G0042800, ORGLA07G0042900, ORGLA07G0043100, ORGLA07G0043300, ORGLA07G0043500, ORGLA07G0043600, ORGLA07G0043700, ORGLA07G0043800, ORGLA07G0044000, ORGLA07G0044100, ORGLA07G0044200, ORGLA07G0044300, ORGLA07G0044400, ORGLA07G0044500, ORGLA07G0044800, ORGLA07G0045100, ORGLA07G0045200, ORGLA07G0045300, ORGLA07G0045600,
ORGLA07G0045900, ORGLA07G0046100, ORGLA07G0046300, ORGLA07G0046400, ORGLA07G0046500, ORGLA07G0047000, ORGLA07G0047100, ORGLA07G0047400, ORGLA07G0047500, ORGLA07G0047600, ORGLA07G0047800, ORGLA07G0047900, ORGLA07G0048000, ORGLA07G0048200, ORGLA07G0048300, ORGLA07G0048600, ORGLA07G0048800, ORGLA07G0048900, ORGLA07G0049000, ORGLA07G0049200, ORGLA07G0049300, ORGLA07G0049400, ORGLA07G0049600, ORGLA07G0049700, ORGLA07G0049900,
ORGLA07G0050000, ORGLA07G0050100, ORGLA07G0050300, ORGLA07G0050400, ORGLA07G0050500, ORGLA07G0050600, ORGLA07G0050800, ORGLA07G0050900, ORGLA07G0051100, ORGLA07G0051400, ORGLA07G0051500, ORGLA07G0051600, ORGLA07G0051700, ORGLA07G0051900, ORGLA07G0052100, ORGLA07G0052200, ORGLA07G0052300, ORGLA07G0052400, ORGLA07G0052500, ORGLA07G0052600, ORGLA07G0052700, ORGLA07G0053200, ORGLA07G0053300, ORGLA07G0053500, ORGLA07G0053600,
ORGLA07G0053700, ORGLA07G0053800, ORGLA07G0054200, ORGLA07G0054300, ORGLA07G0054400, ORGLA07G0054600, ORGLA07G0054700, ORGLA07G0054800, ORGLA07G0054900, ORGLA07G0055000, ORGLA07G0055100, ORGLA07G0055200, ORGLA07G0055400, ORGLA07G0055500, ORGLA07G0055600, ORGLA07G0055700, ORGLA07G0055800, ORGLA07G0056000, ORGLA07G0056300, ORGLA07G0056400, ORGLA07G0056500, ORGLA07G0056600, ORGLA07G0056700, ORGLA07G0056900, ORGLA07G0057400,
ORGLA07G0057600, ORGLA07G0057900, ORGLA07G0058100, ORGLA07G0058200, ORGLA07G0058300, ORGLA07G0058400, ORGLA07G0058500, ORGLA07G0059000, ORGLA07G0059400, ORGLA07G0059500, ORGLA07G0059700, ORGLA07G0059800, ORGLA07G0060100, ORGLA07G0060300, ORGLA07G0060400, ORGLA07G0060500, ORGLA07G0060900, ORGLA07G0061400, ORGLA07G0061600, ORGLA07G0061700, ORGLA07G0062400, ORGLA07G0062500, ORGLA07G0062700, ORGLA07G0063000, ORGLA07G0063100,
ORGLA07G0063200, ORGLA07G0063400, ORGLA07G0063900, ORGLA07G0064000, ORGLA07G0064200, ORGLA07G0064300, ORGLA07G0064400, ORGLA07G0064500, ORGLA07G0064800, ORGLA07G0065000, ORGLA07G0065200, ORGLA07G0065600, ORGLA07G0065800, ORGLA07G0065900, ORGLA07G0066300, ORGLA07G0066400, ORGLA07G0066500, ORGLA07G0066600, ORGLA07G0066700, ORGLA07G0066800, ORGLA07G0066900, ORGLA07G0067000, ORGLA07G0067200, ORGLA07G0067300, ORGLA07G0067500,
ORGLA07G0067600, ORGLA07G0067700, ORGLA07G0067800, ORGLA07G0067900, ORGLA07G0068300, ORGLA07G0068500, ORGLA07G0068600, ORGLA07G0068900, ORGLA07G0069300, ORGLA07G0069700, ORGLA07G0069800, ORGLA07G0070000, ORGLA07G0070300, ORGLA07G0070500, ORGLA07G0070700, ORGLA07G0070800, ORGLA07G0070900, ORGLA07G0071000, ORGLA07G0071100, ORGLA07G0071200, ORGLA07G0071300, ORGLA07G0071400, ORGLA07G0071500, ORGLA07G0071700, ORGLA07G0072100,
ORGLA07G0072200, ORGLA07G0072300, ORGLA07G0072400, ORGLA07G0072500, ORGLA07G0072600, ORGLA07G0072700, ORGLA07G0072900, ORGLA07G0073000, ORGLA07G0073100, ORGLA07G0073200, ORGLA07G0073400, ORGLA07G0073500, ORGLA07G0073700, ORGLA07G0073800, ORGLA07G0074000, ORGLA07G0074100, ORGLA07G0074300, ORGLA07G0074400, ORGLA07G0074600, ORGLA07G0074700, ORGLA07G0074800, ORGLA07G0074900, ORGLA07G0075000, ORGLA07G0075200, ORGLA07G0075300,
ORGLA07G0075400, ORGLA07G0075600, ORGLA07G0075700, ORGLA07G0075800, ORGLA07G0076100, ORGLA07G0076400, ORGLA07G0076500, ORGLA07G0076600, ORGLA07G0076700, ORGLA07G0077200, ORGLA07G0077400, ORGLA07G0078100, ORGLA07G0078900, ORGLA07G0079000, ORGLA07G0079100, ORGLA07G0079200, ORGLA07G0079400, ORGLA07G0079800, ORGLA07G0079900, ORGLA07G0080000, ORGLA07G0080100, ORGLA07G0080300, ORGLA07G0080700, ORGLA07G0081100, ORGLA07G0081200,
ORGLA07G0081500, ORGLA07G0081800, ORGLA07G0082400, ORGLA07G0082600, ORGLA07G0082700, ORGLA07G0082900, ORGLA07G0083100, ORGLA07G0083800, ORGLA07G0084200, ORGLA07G0084500, ORGLA07G0084800, ORGLA07G0084900, ORGLA07G0085200, ORGLA07G0085300, ORGLA07G0085400, ORGLA07G0085600, ORGLA07G0085700, ORGLA07G0085900, ORGLA07G0086000, ORGLA07G0086200, ORGLA07G0086500, ORGLA07G0086900, ORGLA07G0087000, ORGLA07G0087400, ORGLA07G0087700,
ORGLA07G0087800, ORGLA07G0088100, ORGLA07G0088400, ORGLA07G0088600, ORGLA07G0088700, ORGLA07G0089000, ORGLA07G0089400, ORGLA07G0089500, ORGLA07G0089800, ORGLA07G0090200, ORGLA07G0090500, ORGLA07G0090600, ORGLA07G0091000, ORGLA07G0091100, ORGLA07G0091400, ORGLA07G0091500, ORGLA07G0091600, ORGLA07G0092100, ORGLA07G0092400, ORGLA07G0092500, ORGLA07G0092600, ORGLA07G0092700, ORGLA07G0093000, ORGLA07G0093100, ORGLA07G0093400,
ORGLA07G0093500, ORGLA07G0093600, ORGLA07G0093700, ORGLA07G0094100, ORGLA07G0094200, ORGLA07G0094300, ORGLA07G0095100, ORGLA07G0095200, ORGLA07G0095300, ORGLA07G0095400, ORGLA07G0095600, ORGLA07G0095700, ORGLA07G0096000, ORGLA07G0096700, ORGLA07G0096800, ORGLA07G0097000, ORGLA07G0097200, ORGLA07G0097500, ORGLA07G0097600, ORGLA07G0098100, ORGLA07G0098200, ORGLA07G0098300, ORGLA07G0098400, ORGLA07G0098500, ORGLA07G0098800,
ORGLA07G0098900, ORGLA07G0099000, ORGLA07G0099300, ORGLA07G0099400, ORGLA07G0099600, ORGLA07G0099700, ORGLA07G0099800, ORGLA07G0100200, ORGLA07G0100400, ORGLA07G0100900, ORGLA07G0101000, ORGLA07G0101200, ORGLA07G0101300, ORGLA07G0101700, ORGLA07G0101900, ORGLA07G0102000, ORGLA07G0102200, ORGLA07G0102300, ORGLA07G0102400, ORGLA07G0102500, ORGLA07G0102700, ORGLA07G0103000, ORGLA07G0103200, ORGLA07G0103300, ORGLA07G0103400,
ORGLA07G0103500, ORGLA07G0103600, ORGLA07G0103900, ORGLA07G0104200, ORGLA07G0104400, ORGLA07G0105100, ORGLA07G0105300, ORGLA07G0105400, ORGLA07G0105600, ORGLA07G0105800, ORGLA07G0106000, ORGLA07G0106100, ORGLA07G0106400, ORGLA07G0106600, ORGLA07G0107000, ORGLA07G0107300, ORGLA07G0107700, ORGLA07G0107900, ORGLA07G0108000, ORGLA07G0109200, ORGLA07G0109500, ORGLA07G0109700, ORGLA07G0109900, ORGLA07G0110300, ORGLA07G0110400,
ORGLA07G0110600, ORGLA07G0110900, ORGLA07G0112200, ORGLA07G0112300, ORGLA07G0112400, ORGLA07G0112600, ORGLA07G0112700, ORGLA07G0112900, ORGLA07G0113000, ORGLA07G0113200, ORGLA07G0113500, ORGLA07G0113600, ORGLA07G0114100, ORGLA07G0114200, ORGLA07G0114300, ORGLA07G0115000, ORGLA07G0115100, ORGLA07G0115200, ORGLA07G0115400, ORGLA07G0115500, ORGLA07G0115600, ORGLA07G0115700, ORGLA07G0116200, ORGLA07G0116300, ORGLA07G0116400,
ORGLA07G0116700, ORGLA07G0116800, ORGLA07G0117000, ORGLA07G0117100, ORGLA07G0117300, ORGLA07G0117400, ORGLA07G0117500, ORGLA07G0117600, ORGLA07G0117700, ORGLA07G0118000, ORGLA07G0118500, ORGLA07G0118600, ORGLA07G0118800, ORGLA07G0118900, ORGLA07G0119000, ORGLA07G0119400, ORGLA07G0119500, ORGLA07G0119700, ORGLA07G0119900, ORGLA07G0120000, ORGLA07G0120500, ORGLA07G0120600, ORGLA07G0120800, ORGLA07G0120900, ORGLA07G0121400,
ORGLA07G0121500, ORGLA07G0121600, ORGLA07G0121900, ORGLA07G0122400, ORGLA07G0123000, ORGLA07G0123100, ORGLA07G0123200, ORGLA07G0123500, ORGLA07G0123600, ORGLA07G0123700, ORGLA07G0123800, ORGLA07G0123900, ORGLA07G0124100, ORGLA07G0124200, ORGLA07G0124300, ORGLA07G0124500, ORGLA07G0124700, ORGLA07G0124800, ORGLA07G0124900, ORGLA07G0125000, ORGLA07G0125100, ORGLA07G0125200, ORGLA07G0125600, ORGLA07G0125800, ORGLA07G0125900,
ORGLA07G0126200, ORGLA07G0126400, ORGLA07G0126500, ORGLA07G0126600, ORGLA07G0127200, ORGLA07G0127300, ORGLA07G0127600, ORGLA07G0127700, ORGLA07G0128100, ORGLA07G0128200, ORGLA07G0128300, ORGLA07G0128400, ORGLA07G0128500, ORGLA07G0128600, ORGLA07G0129000, ORGLA07G0129200, ORGLA07G0129300, ORGLA07G0129500, ORGLA07G0129800, ORGLA07G0129900, ORGLA07G0130100, ORGLA07G0130300, ORGLA07G0130400, ORGLA07G0130500, ORGLA07G0130600,
ORGLA07G0131000, ORGLA07G0131100, ORGLA07G0131200, ORGLA07G0131300, ORGLA07G0131400, ORGLA07G0131700, ORGLA07G0131800, ORGLA07G0132100, ORGLA07G0132300, ORGLA07G0132400, ORGLA07G0132500, ORGLA07G0132600, ORGLA07G0132700, ORGLA07G0132800, ORGLA07G0132900, ORGLA07G0133000, ORGLA07G0133100, ORGLA07G0133200, ORGLA07G0133300, ORGLA07G0133600, ORGLA07G0134000, ORGLA07G0134100, ORGLA07G0134200, ORGLA07G0134300, ORGLA07G0134400,
ORGLA07G0134600, ORGLA07G0134700, ORGLA07G0135200, ORGLA07G0135800, ORGLA07G0135900, ORGLA07G0136000, ORGLA07G0136100, ORGLA07G0137000, ORGLA07G0137100, ORGLA07G0137300, ORGLA07G0137500, ORGLA07G0137800, ORGLA07G0137900, ORGLA07G0138400, ORGLA07G0139300, ORGLA07G0139700, ORGLA07G0139900, ORGLA07G0140300, ORGLA07G0140400, ORGLA07G0140500, ORGLA07G0140800, ORGLA07G0141000, ORGLA07G0141100, ORGLA07G0141200, ORGLA07G0141300,
ORGLA07G0141400, ORGLA07G0141700, ORGLA07G0142100, ORGLA07G0142300, ORGLA07G0142700, ORGLA07G0142800, ORGLA07G0142900, ORGLA07G0143000, ORGLA07G0143200, ORGLA07G0143300, ORGLA07G0143400, ORGLA07G0143500, ORGLA07G0143600, ORGLA07G0143800, ORGLA07G0143900, ORGLA07G0144000, ORGLA07G0144200, ORGLA07G0144400, ORGLA07G0144500, ORGLA07G0144600, ORGLA07G0144700, ORGLA07G0144900, ORGLA07G0145000, ORGLA07G0145200, ORGLA07G0145300,
ORGLA07G0145400, ORGLA07G0145500, ORGLA07G0145600, ORGLA07G0145800, ORGLA07G0146100, ORGLA07G0146300, ORGLA07G0146400, ORGLA07G0146700, ORGLA07G0146900, ORGLA07G0147000, ORGLA07G0147100, ORGLA07G0147400, ORGLA07G0147500, ORGLA07G0147600, ORGLA07G0147700, ORGLA07G0147900, ORGLA07G0148500, ORGLA07G0148600, ORGLA07G0148900, ORGLA07G0149000, ORGLA07G0149100, ORGLA07G0149200, ORGLA07G0149400, ORGLA07G0149500, ORGLA07G0149600,
ORGLA07G0149700, ORGLA07G0149800, ORGLA07G0149900, ORGLA07G0150000, ORGLA07G0150100, ORGLA07G0150200, ORGLA07G0150300, ORGLA07G0150600, ORGLA07G0150700, ORGLA07G0151400, ORGLA07G0151600, ORGLA07G0151700, ORGLA07G0151800, ORGLA07G0151900, ORGLA07G0152200, ORGLA07G0152500, ORGLA07G0152700, ORGLA07G0152900, ORGLA07G0153400, ORGLA07G0153500, ORGLA07G0153900, ORGLA07G0154000, ORGLA07G0154100, ORGLA07G0154200, ORGLA07G0154400,
ORGLA07G0154600, ORGLA07G0154700, ORGLA07G0154900, ORGLA07G0155000, ORGLA07G0155300, ORGLA07G0155500, ORGLA07G0155800, ORGLA07G0155900, ORGLA07G0156000, ORGLA07G0156200, ORGLA07G0156400, ORGLA07G0156500, ORGLA07G0156600, ORGLA07G0156700, ORGLA07G0156900, ORGLA07G0157000, ORGLA07G0157200, ORGLA07G0157300, ORGLA07G0157500, ORGLA07G0157600, ORGLA07G0157700, ORGLA07G0157800, ORGLA07G0157900, ORGLA07G0158000, ORGLA07G0158200,
ORGLA07G0158400, ORGLA07G0158600, ORGLA07G0158800, ORGLA07G0159000, ORGLA07G0159400, ORGLA07G0159700, ORGLA07G0159900, ORGLA07G0160000, ORGLA07G0160100, ORGLA07G0160200, ORGLA07G0160300, ORGLA07G0160500, ORGLA07G0160600, ORGLA07G0160700, ORGLA07G0160900, ORGLA07G0161100, ORGLA07G0161300, ORGLA07G0161500, ORGLA07G0161700, ORGLA07G0161800, ORGLA07G0161900, ORGLA07G0162000, ORGLA07G0162100, ORGLA07G0162300, ORGLA07G0162400,
ORGLA07G0162600, ORGLA07G0163200, ORGLA07G0163300, ORGLA07G0163400, ORGLA07G0163900, ORGLA07G0164000, ORGLA07G0164100, ORGLA07G0164500, ORGLA07G0164600, ORGLA07G0164700, ORGLA07G0164800, ORGLA07G0164900, ORGLA07G0165000, ORGLA07G0165200, ORGLA07G0165300, ORGLA07G0165400, ORGLA07G0165500, ORGLA07G0165700, ORGLA07G0165800, ORGLA07G0166100, ORGLA07G0166200, ORGLA07G0166300, ORGLA07G0166400, ORGLA07G0166600, ORGLA07G0166700,
ORGLA07G0166800, ORGLA07G0167000, ORGLA07G0167200, ORGLA07G0167400, ORGLA07G0167500, ORGLA07G0167600, ORGLA07G0167800, ORGLA07G0168000, ORGLA07G0168300, ORGLA07G0168400, ORGLA07G0168500, ORGLA07G0168600, ORGLA07G0168700, ORGLA07G0168800, ORGLA07G0168900, ORGLA07G0169000, ORGLA07G0169100, ORGLA07G0169300, ORGLA07G0169400, ORGLA07G0169500, ORGLA07G0169800, ORGLA07G0170000, ORGLA07G0170100, ORGLA07G0170200, ORGLA07G0170300,
ORGLA07G0170400, ORGLA07G0170500, ORGLA07G0170900, ORGLA07G0171000, ORGLA07G0171400, ORGLA07G0171500, ORGLA07G0171600, ORGLA07G0171700, ORGLA07G0171800, ORGLA07G0171900, ORGLA07G0172200, ORGLA07G0172300, ORGLA07G0172400, ORGLA07G0172500, ORGLA07G0172600, ORGLA07G0172900, ORGLA07G0173000, ORGLA07G0173400, ORGLA07G0173500, ORGLA07G0173600, ORGLA07G0173700, ORGLA07G0174100, ORGLA07G0174300, ORGLA07G0174400, ORGLA07G0174500,
ORGLA07G0174600, ORGLA07G0175100, ORGLA07G0175200, ORGLA07G0175400, ORGLA07G0175500, ORGLA07G0175600, ORGLA07G0175700, ORGLA07G0175900, ORGLA07G0176000, ORGLA07G0176400, ORGLA07G0176500, ORGLA07G0176700, ORGLA07G0176800, ORGLA07G0176900, ORGLA07G0177000, ORGLA07G0177100, ORGLA07G0177200, ORGLA07G0177400, ORGLA07G0177500, ORGLA07G0177600, ORGLA07G0177700, ORGLA07G0177900, ORGLA07G0178100, ORGLA07G0178200, ORGLA07G0178400,
ORGLA07G0178600, ORGLA07G0178700, ORGLA07G0178800, ORGLA07G0179000, ORGLA07G0179100, ORGLA07G0179200, ORGLA07G0179300, ORGLA07G0179400, ORGLA07G0179500, ORGLA07G0179600, ORGLA07G0179800, ORGLA07G0179900, ORGLA07G0180000, ORGLA07G0180100, ORGLA07G0180200, ORGLA07G0180300, ORGLA07G0180400, ORGLA07G0180700, ORGLA07G0180800, ORGLA07G0181200, ORGLA07G0181700, ORGLA07G0181900, ORGLA07G0182000, ORGLA07G0182100, ORGLA07G0182200,
ORGLA07G0182300, ORGLA07G0182400, ORGLA07G0182500, ORGLA07G0182600, ORGLA07G0182700, ORGLA07G0182800, ORGLA07G0183000, ORGLA07G0183100, ORGLA07G0183300, ORGLA07G0183400, ORGLA07G0183800, ORGLA07G0183900, ORGLA07G0184000, ORGLA07G0184500, ORGLA07G0184600, ORGLA07G0184700, ORGLA07G0184800, ORGLA07G0185000, ORGLA07G0185100, ORGLA07G0185200, ORGLA07G0185300, ORGLA07G0185400, ORGLA07G0186000, ORGLA07G0186100, ORGLA07G0186200,
ORGLA07G0186400, ORGLA07G0186600, ORGLA07G0186900, ORGLA07G0187000, ORGLA07G0187100, ORGLA07G0187200, ORGLA07G0187300, ORGLA07G0187400, ORGLA07G0187600, ORGLA07G0187700, ORGLA07G0188000, ORGLA07G0188100, ORGLA07G0188200, ORGLA07G0188400, ORGLA07G0188500, ORGLA07G0188600, ORGLA07G0188900, ORGLA07G0189000, ORGLA07G0189100, ORGLA07G0189200, ORGLA07G0189300, ORGLA07G0189400, ORGLA07G0189600, ORGLA07G0189800, ORGLA07G0189900,
ORGLA07G0190000, ORGLA07G0190300, ORGLA07G0191100, ORGLA07G0191400, ORGLA07G0191500, ORGLA07G0191600, ORGLA07G0191700, ORGLA07G0191900, ORGLA07G0192000, ORGLA07G0192100, ORGLA07G0192200, ORGLA07G0192300, ORGLA07G0192400, ORGLA07G0192500, ORGLA07G0192600, ORGLA07G0192800, ORGLA07G0192900, ORGLA07G0193000, ORGLA07G0193100, ORGLA07G0193300, ORGLA07G0193400, ORGLA07G0193500, ORGLA07G0193600, ORGLA07G0193700, ORGLA07G0193800,
ORGLA07G0193900, ORGLA07G0194000, ORGLA07G0194100, ORGLA07G0194200, ORGLA07G0194300, ORGLA07G0194400, ORGLA07G0194600, ORGLA07G0194800, ORGLA07G0195000, ORGLA07G0195300, ORGLA07G0195400, ORGLA07G0195500, ORGLA07G0195600, ORGLA07G0195700, ORGLA07G0196000, ORGLA07G0196100, ORGLA07G0196200, ORGLA07G0196300, ORGLA07G0196600, ORGLA07G0196700, ORGLA07G0196800, ORGLA07G0196900, ORGLA07G0197200, ORGLA07G0198900, ORGLA07G0199300,
ORGLA07G0199600, ORGLA07G0199700, ORGLA07G0199900, ORGLA07G0200600, ORGLA07G0200700, ORGLA07G0200800, ORGLA07G0201000, ORGLA07G0201200, ORGLA07G0201400, ORGLA07G0201500, ORGLA07G0201600, ORGLA07G0201900, ORGLA07G0202200, ORGLA07G0202300, ORGLA07G0202400, ORGLA07G0202500, ORGLA07G0202600, ORGLA07G0202800, ORGLA07G0202900, ORGLA07G0203000, ORGLA07G0203100, ORGLA07G0203400, ORGLA07G0203600, ORGLA07G0203800, ORGLA07G0203900,
ORGLA07G0204000, ORGLA07G0204100, ORGLA07G0204400, ORGLA07G0204500, ORGLA07G0204700, ORGLA07G0204900, ORGLA07G0205000, ORGLA07G0205300, ORGLA07G0205800, ORGLA07G0206200, ORGLA07G0206400, ORGLA07G0206500, ORGLA07G0206700, ORGLA07G0206900, ORGLA07G0207100, ORGLA07G0207200, ORGLA07G0207400, ORGLA07G0207500, ORGLA07G0207600, ORGLA07G0207700, ORGLA07G0208200, ORGLA07G0208400, ORGLA07G0208500, ORGLA07G0208600, ORGLA07G0208700,
ORGLA07G0208900, ORGLA07G0209300, ORGLA07G0209500, ORGLA07G0209600, ORGLA07G0209800, ORGLA07G0209900, ORGLA07G0210300, ORGLA07G0210500, ORGLA07G0210600, ORGLA07G0210700, ORGLA07G0210800, ORGLA07G0211000, ORGLA07G0211100, ORGLA07G0211400, ORGLA07G0211800, ORGLA07G0212000, ORGLA07G0212400, ORGLA07G0212500, ORGLA07G0213000, ORGLA07G0213100, ORGLA07G0213200, ORGLA07G0213400, ORGLA07G0213600, ORGLA07G0213800, ORGLA07G0214000,
ORGLA07G0214200, ORGLA07G0214400, ORGLA07G0214500, ORGLA07G0214600, ORGLA07G0214700, ORGLA07G0215000, ORGLA07G0215100, ORGLA07G0215200, ORGLA07G0215300, ORGLA07G0215400, ORGLA07G0215500, ORGLA07G0215600, ORGLA07G0215700, ORGLA07G0215800, ORGLA07G0216100, ORGLA07G0216200, ORGLA07G0216300, ORGLA07G0216400, ORGLA07G0216500, ORGLA07G0216600, ORGLA07G0216700, ORGLA07G0216800, ORGLA07G0216900, ORGLA07G0217000, ORGLA07G0217200,
ORGLA07G0217300, ORGLA07G0217400, ORGLA07G0217500, ORGLA07G0217600, ORGLA07G0217700, ORGLA07G0218100, ORGLA07G0218500, ORGLA07G0218700, ORGLA07G0219000, ORGLA07G0219100, ORGLA07G0219200, ORGLA07G0219400, ORGLA07G0220000, ORGLA07G0220100, ORGLA07G0220200, ORGLA07G0220400, ORGLA07G0220500, ORGLA07G0220600, ORGLA07G0220800, ORGLA07G0220900, ORGLA07G0221100, ORGLA07G0221800, ORGLA07G0222200, ORGLA07G0222300, ORGLA07G0222400,
ORGLA07G0222500, ORGLA07G0222600, ORGLA07G0222800, ORGLA07G0222900, ORGLA07G0223200, ORGLA07G0223300, ORGLA07G0223400, ORGLA07G0223700, ORGLA07G0224000, ORGLA07G0224100, ORGLA07G0224400, ORGLA07G0224500, ORGLA07G0224800, ORGLA07G0224900, ORGLA07G0225100, ORGLA07G0225300, ORGLA07G0225400, ORGLA07G0226500, ORGLA07G0227300, ORGLA07G0227500, ORGLA07G0227800, ORGLA07G0228000, ORGLA07G0228600, ORGLA07G0229300, ORGLA07G0229500,
ORGLA07G0229700, ORGLA07G0230200, ORGLA07G0230300, ORGLA07G0230400, ORGLA07G0230500, ORGLA07G0230600, ORGLA07G0230800, ORGLA07G0230900, ORGLA07G0231300, ORGLA07G0231700, ORGLA07G0231800, ORGLA07G0231900, ORGLA07G0232400, ORGLA07G0232600, ORGLA07G0232700, ORGLA07G0232800, ORGLA07G0233100, ORGLA07G0233700, ORGLA07G0234300, ORGLA07G0234400, ORGLA07G0234800, ORGLA07G0234900, ORGLA07G0235000, ORGLA07G0235200, ORGLA07G0235300,
ORGLA07G0235400, ORGLA07G0235500, ORGLA07G0235800, ORGLA07G0236000, ORGLA07G0236200, ORGLA07G0236300, ORGLA07G0236500, ORGLA07G0236600, ORGLA07G0236800, ORGLA07G0236900, ORGLA07G0237600, ORGLA07G0237700, ORGLA07G0238400, ORGLA07G0238600, ORGLA07G0238900, ORGLA07G0239000, ORGLA07G0240000, ORGLA07G0240100, ORGLA07G0240400, ORGLA07G0240900, ORGLA07G0241400, ORGLA07G0241500, ORGLA07G0242000, ORGLA07G0242300, ORGLA07G0242400,
ORGLA07G0242900, ORGLA07G0243200, ORGLA07G0243300, ORGLA07G0243400, ORGLA07G0243800, ORGLA07G0243900, ORGLA07G0244000, ORGLA07G0244100, ORGLA07G0244400, ORGLA07G0244700, ORGLA07G0244800, ORGLA07G0244900, ORGLA07G0245000, ORGLA07G0245200, ORGLA07G0245500, ORGLA07G0245600, ORGLA07G0245800, ORGLA07G0245900, ORGLA07G0246000, ORGLA07G0246200, ORGLA07G0246500, ORGLA07G0246600, ORGLA07G0246900, ORGLA07G0247200, ORGLA07G0247300,
ORGLA07G0247400, ORGLA07G0247700, ORGLA07G0248000, ORGLA07G0248700, ORGLA07G0249300, ORGLA07G0249400, ORGLA07G0249600, ORGLA07G0249900, ORGLA07G0250000, ORGLA07G0250100, ORGLA07G0250300, ORGLA07G0250400, ORGLA07G0250500, ORGLA07G0250800, ORGLA07G0251000, ORGLA07G0251100, ORGLA07G0251200, ORGLA07G0251300, ORGLA07G0251400, ORGLA07G0251500, ORGLA07G0251600, ORGLA07G0251700, ORGLA07G0252300, ORGLA07G0252400, ORGLA07G0252600,
ORGLA07G0252700, ORGLA07G0253000, ORGLA07G0253100, ORGLA07G0253600, ORGLA07G0253800, ORGLA07G0253900, ORGLA07G0254200, ORGLA07G0254300, ORGLA07G0254500, ORGLA07G0254700, ORGLA07G0254800, ORGLA07G0254900, ORGLA07G0255000, ORGLA07G0255100, ORGLA07G0255600, ORGLA07G0255700, ORGLA07G0256200, ORGLA07G0256400, ORGLA07G0256500, ORGLA07G0256600, ORGLA07G0256800, ORGLA07G0256900, ORGLA07G0257000, ORGLA07G0257100, ORGLA07G0257400,
ORGLA07G0257500, ORGLA07G0258100, ORGLA07G0258200, ORGLA07G0258300, ORGLA07G0258800, ORGLA07G0259000, ORGLA07G0259200, ORGLA07G0259300, ORGLA07G0259500, ORGLA07G0259600, ORGLA07G0259900, ORGLA07G0260000, ORGLA07G0260100, ORGLA07G0260200, ORGLA07G0260600, ORGLA07G0260900, ORGLA07G0261200, ORGLA07G0261300, ORGLA07G0261400, ORGLA07G0261500, ORGLA07G0261600, ORGLA07G0261700, ORGLA07G0262000, ORGLA07G0262400, ORGLA07G0262700,
ORGLA07G0262800, ORGLA07G0262900, ORGLA07G0263000, ORGLA07G0263200, ORGLA07G0263600, ORGLA07G0263900, ORGLA07G0264000, ORGLA07G0264100, ORGLA07G0264300, ORGLA07G0264500, ORGLA07G0264700, ORGLA07G0264800, ORGLA07G0265200, ORGLA07G0265600, ORGLA07G0265700, ORGLA07G0265800, ORGLA07G0265900, ORGLA07G0266000, ORGLA07G0266100, ORGLA07G0266200, ORGLA07G0266400, ORGLA07G0266600, ORGLA07G0266800, ORGLA07G0266900, ORGLA07G0267000

Regulon: ORGLA04G0165700 targets
